Purine nucleoside salvage in Plasmodium relictum

Class: Purine metabolism. Proteins placed by automatic annotation (unreviewed entries).

Member: adenosine deaminase (EC 3.5.4.4). Genes: ADA (PRELSG_0613300, A0A1J1H362)
  adenosine + H2O + H(+) = inosine + NH4(+) [RHEA:24408]
